D-galactose degradation I (Leloir pathway)

Organism: Quercus suber
Source: CorkoakCyc enzyme list, placed on PMN pathways by enzyme name (computationally predicted pathway/genome database)

Reactions in order:
1. UDP-α-D-galactose <=> UDP-α-D-glucose (EC 5.1.3.2; UDPGLUCEPIM-RXN)
   enzyme: UDP-glucose 4-epimerase, encoded by LOC112041038, LOC111990480, LOC112018724, LOC112026043, LOC111995276, LOC111983133, LOC112013653, LOC112000198, LOC112037943, LOC112016003
   follows step 4
2. β-D-galactopyranose => α-D-galactopyranose (EC 5.1.3.3; ALDOSE1EPIM-RXN)
   enzyme: aldose 1-epimerase, encoded by LOC112041038, LOC112019547, LOC112026409, LOC112026414, LOC112030984, LOC111998215, LOC112013653, LOC111988576
3. α-D-galactopyranose + ATP => H+ + α-D-galactose 1-phosphate + ADP (EC 2.7.1.6; GALACTOKIN-RXN)
   enzyme: galactokinase, encoded by LOC112018199, LOC111983133, LOC112040291
4. UDP-α-D-glucose + α-D-galactose 1-phosphate => UDP-α-D-galactose + α-D-glucopyranose 1-phosphate (EC 2.7.7.12; GALACTURIDYLYLTRANS-RXN)
   enzyme: UDP-glucose:alpha-D-galactose-1-phosphate uridylyltransferase, encoded by LOC111983455
   follows step 1
5. α-D-glucopyranose 1-phosphate <=> D-glucopyranose 6-phosphate (EC 5.4.2.2; PHOSPHOGLUCMUT-RXN)
   enzyme: phosphoglucomutase, encoded by LOC111991647, LOC112021148, LOC112021774, LOC111995532, LOC112029192, LOC112032857, LOC111998489

Genes (26): LOC112041038, LOC111990480, LOC112018724, LOC112026043, LOC111995276, LOC111983133, LOC112013653, LOC112000198, LOC112037943, LOC112016003, LOC112019547, LOC112026409, LOC112026414, LOC112030984, LOC111998215, LOC111988576, LOC112018199, LOC112040291, LOC111983455, LOC111991647, LOC112021148, LOC112021774, LOC111995532, LOC112029192, LOC112032857, LOC111998489

Identifier: PWY-6317
Synonyms: Leloir pathway
Pathway class: Galactose Degradation
Linked pathways: β-D-galactopyranose -> lactose degradation III; α-D-glucopyranose 1-phosphate -> glucose and glucose-1-phosphate degradation; D-glucopyranose 6-phosphate -> glycolysis I (from glucose 6-phosphate)
Evidence in the reference record: experimental

Summary (from the reference record of this pathway):
Summary from MetaCyc: The enzymes of the Leloir pathway (here named galactose degradation I (Leloir pathway)) catalyze the conversion of D-galactose to the more metabolically versatile D-glucopyranose 6-phosphate. This pathway is required since galactose itself cannot be used for glycolysis directly. In most organisms five enzymes are required to catalyze this conversion: a galactose-1-epimerase, a galactokinase, a galactose-1-phosphate uridylyltransferase, a UDP-glucose 4-epimerase, and a β-phosphoglucomutase. Galactose-1-epimerase participates by producing the galactokinase substrate α-D-galactose from its β-anomer [PMID 8647345]. The only product of this pathway is β-D-glucose 6-phosphate. The other product, UDP-α-D-glucose, is consumed by galactose-1-phosphate uridylyltransferase, forming a cycle. The cycle requires an initial amount of UDP-α-D-glucose, which is produced by EC 2.7.7.9, UTP—glucose-1-phosphate uridylyltransferase. The only difference between this pathway and the one described in D-galactose degradation V (Leloir pathway) is at the end of the pathway. Here α-D-glucose 1-phosphate first mutarotates spontaneously to form β-D-glucose 1-phosphate, which is converted to β-D-glucose 6-phosphate by EC 5.4.2.6, β-phosphoglucomutase. In D-galactose degradation V (Leloir pathway) α-D-glucose 1-phosphate is converted directly to D-glucopyranose 6-phosphate by the action of EC 5.4.2.2, phosphoglucomutase (α-D-glucose-1,6-bisphosphate-dependent) or EC 5.4.2.5, phosphoglucomutase (glucose-cofactor).
